Organism: Homo sapiens
Evidence: text mining, prediction, high-throughput screens or automatic expansion of pathway diagrams; not curated as such by hand

Text-mined or predicted regulation:
- JUN (Transcription factor Jun) induces transcription of [this gene product] [ExTRI; PMID 9733728]
- NR2C2 (Nuclear receptor subfamily 2 group C member 2) induces transcription of [this gene product] [ExTRI; PMID 12169272]
- Transcription factors without a cited paper, each regulates transcription of [this gene product]: CTCF [ENCODE-proximal, PAZAR, DoRothEA confidence D]; CTCFL, MYC, NRF1 [ENCODE-proximal]; E2F4, EGR1, ESR1, ETS1, FOXP1, HNF4A, SOX2, STAT1, TFAP2C [PAZAR, DoRothEA confidence D]
- Phosphorylation at Ser35 by MAPK10 [PhosphoNetworks]
- Phosphorylation at Ser53 by RIPK2 [PhosphoNetworks]
- Phosphorylation at Ser55 by RIPK2 [PhosphoNetworks]
- Phosphorylation at Ser57 by RIPK2 [PhosphoNetworks]
- Phosphorylation at Ser58 by MAP3K13 [PhosphoNetworks]
- Phosphorylation at Ser271 by MAP3K2 [REACH; PMID 11728826]; NEK2 [PhosphoNetworks]
- Phosphorylation at Thr275 by MAP3K2 [REACH; PMID 11728826]

Target: MAP2K7
Identifier: O14733
Protein name: Dual specificity mitogen-activated protein kinase kinase 7